A KEGG organism pathway
Organism: Peromyscus leucopus (white-footed mouse) (Eukaryotes > Animals > Mammals > Rodents)
Projected from a reference pathway through KEGG orthologs, so not all of it need apply to this organism.

[Interactions and regulation (reference wiring, genes placed by orthology)]
  Key: -> activation, -| inhibition, => induced expression, =| repressed expression, --- binding, -+- dissociation, ..> indirect effect, -/- lost interaction, ... state change.
  C3 --- Cr1l/114687532 [CR1]
  Apaf1 -> Casp9
  Casp9 -> Casp3
  114689745 [CYC] group (114689745 [CYC], 114693819 [CYC], 114695408 [CYC], 114697928 [CYC], 114700813 [CYC], 114703574 [CYC], 114709020 [CYC], 114710287 [CYC]) -> Casp9
  C3 --- the complex of 114704404 [ITGAM] + Itgb2/114700344 [ITGB2]
  Nfkbia -+- Nfkb1/Rela
  Eef1a1/Eef1a2/114695699 [EEF1A] -> Hsf1
  Hsf1 => Hspa6 group (Hspa6, Hspa8, Hspa1a, Hspa1l, 114686934 [HSPA1_6_8], 114705868 [HSPA1_6_8])
  Lipopolysaccharide is linked to Tlr2 and Tlr4 (relation type not given)
  Tlr2 -> Myd88
  Myd88 => Tnf; Il1b; Il6; Il12a/Il12b; 114701719 [CXCL1_2_3]/114701735 [CXCL1_2_3]/114701736 [CXCL1_2_3] (indirect effect)
  Tlr4 -> Myd88
  Tlr5 -> Myd88
  114694682 [NAIP]/114694683 [NAIP]/119088722 [NAIP] -> Casp7; Casp1 (indirect effect)
  Casp1 -> Il18; Il1b
  Casp1 -> Casp7 (indirect effect)
  the complex of Nlrc4 + 114704433 [PYCARD]/119086152 [PYCARD] -> Casp1
  Cd14 -> Tlr2; Tlr4

[Genes]
  114680921: vesicle transport protein SEC22 [K08517]
  Rela (114682099): transcription factor p65 [K04735]
  Myd88 (114682503): myeloid differentiation primary response protein MyD88 [K04729]
  Arf1 (114682984): ADP-ribosylation factor 1 [K07937]
  Clk4 (114683041): dual specificity protein kinase CLK4 isoform X1 [K23561; EC 2.7.12.1]
  Sar1b (114683052): GTP-binding protein SAR1b isoform X1 [K07953; EC 3.6.5.-]
  Nfkb1 (114683205): nuclear factor NF-kappa-B p105 subunit [K02580]
  Eef1g (114683619): elongation factor 1-gamma [K03233]
  114686256: vesicle transport protein SEC22 [K08517]
  C3 (114686534): complement C3 isoform X1 [K03990]
  Eef1a1 (114686787): elongation factor 1-alpha 1 [K03231]
  Casp1 (114686853): caspase-1 [K01370; EC 3.4.22.36]
  114686934: heat shock cognate 71 kDa protein-like [K03283]
  114687532: complement component (3b/4b) receptor 1 [K04011]
  Cr1l (114687533): complement component receptor 1-like protein isoform X1 [K04011]
  114689504: elongation factor 1-gamma [K03233]
  114689745: cytochrome c [K08738]
  Il6 (114689756): interleukin-6 [K05405]
  Il12b (114689882): interleukin-12 subunit beta [K05425]
  Hspa6 (114690029): LOW QUALITY PROTEIN: heat shock 70 kDa protein 6 [K03283]
  Il18 (114690242): interleukin-18 [K05482]
  Hspa8 (114691135): heat shock cognate 71 kDa protein [K03283]
  Il12a (114691738): interleukin-12 subunit alpha [K05406]
  Bnip3 (114693066): BCL2/adenovirus E1B 19 kDa protein-interacting protein 3 [K15464]
  Nfkbia (114693378): NF-kappa-B inhibitor alpha [K04734]
  Casp3 (114693817): caspase-3 isoform X1 [K02187; EC 3.4.22.56]
  114693819: cytochrome c [K08738]
  Hsf1 (114694175): heat shock factor protein 1 isoform X2 [K09414]
  114694682: baculoviral IAP repeat-containing protein 1 [K12807]
  114694683: baculoviral IAP repeat-containing protein 1 [K12807]
  114695408: cytochrome c [K08738]
  114695699: LOW QUALITY PROTEIN: elongation factor 1-alpha 1-like [K03231]
  Nlrc4 (114696038): NLR family CARD domain-containing protein 4 isoform X3 [K12805]
  Itgb2 (114696529): integrin beta-2 [K06464]
  Nfkb2 (114696755): nuclear factor NF-kappa-B p100 subunit isoform X1 [K04469]
  Casp7 (114697063): caspase-7 isoform X1 [K04397; EC 3.4.22.60]
  114697928: cytochrome c [K08738]
  114699802: LOW QUALITY PROTEIN: 60 kDa heat shock protein, mitochondrial-like [K04077; EC 5.6.1.7]
  114700344: integrin beta-2-like protein isoform X1 [K06464]
  Apaf1 (114700550): apoptotic protease-activating factor 1 isoform X1 [K02084]
  114700735: Bcl-2-like protein 13 [K15485]
  114700737: Bcl-2-like protein 13 [K15485]
  114700813: cytochrome c [K08738]
  Casp9 (114700859): caspase-9 isoform X1 [K04399; EC 3.4.22.62]
  114701719: C-X-C motif chemokine 3-like [K05505]
  114701735: C-X-C motif chemokine 2-like [K05505]
  114701736: growth-regulated alpha protein [K05505]
  114702274: ADP-ribosylation factor 2 isoform X1 [K07937]
  Vcp (114703224): transitional endoplasmic reticulum ATPase [K13525]
  114703574: cytochrome c [K08738]
  Rab1a (114703681): ras-related protein Rab-1A [K07874]
  Eef1a2 (114704181): elongation factor 1-alpha 2 [K03231]
  114704404: integrin alpha-M [K06461]
  114704433: apoptosis-associated speck-like protein containing a CARD [K12799]
  Casp8 (114704437): caspase-8 [K04398; EC 3.4.22.61]
  Clk1 (114704558): dual specificity protein kinase CLK1 isoform X1 [K23561; EC 2.7.12.1]
  Sar1a (114704751): GTP-binding protein SAR1a [K07953; EC 3.6.5.-]
  Hspd1 (114704797): 60 kDa heat shock protein, mitochondrial [K04077; EC 5.6.1.7]
  Cd14 (114705140): LOW QUALITY PROTEIN: monocyte differentiation antigen CD14 [K04391]
  Tlr4 (114705782): toll-like receptor 4 isoform X2 [K10160]
  Tnf (114705817): tumor necrosis factor [K03156]
  Hspa1a (114705867): heat shock 70 kDa protein 1A [K03283]
  114705868: heat shock 70 kDa protein 1A [K03283]
  Hspa1l (114705870): heat shock 70 kDa protein 1-like [K03283]
  114709020: cytochrome c [K08738]
  Rab1b (114709197): ras-related protein Rab-1B [K07875]
  Il1b (114709520): interleukin-1 beta [K04519]
  Tlr2 (114710188): toll-like receptor 2 [K10159]
  114710287: cytochrome c [K08738]
  Tlr5 (114710423): LOW QUALITY PROTEIN: toll-like receptor 5 [K10168]
  119086152: apoptosis-associated speck-like protein containing a CARD [K12799]
  119088722: baculoviral IAP repeat-containing protein 1 [K12807]

[Compounds on the reference map, across all species]
Lipopolysaccharide; 1-Phosphatidyl-1D-myo-inositol 4-phosphate

Name of this pathway: Legionellosis - Peromyscus leucopus (white-footed mouse)
KEGG pathway pleu05134
Class: Human Diseases > Infectious disease: bacterial

Legionellosis is a potentially fatal infectious disease caused by the bacterium Legionella pneumophila and other legionella species. Two distinct clinical and epidemiological syndromes are associated with Legionella species: Legionnaires' disease is the more severe form of the infection, which may involve pneumonia, and Pontiac fever is a milder respiratory illness. The pathogenesis of L. pneumophila is derived from its growth within lung macrophages. One of the L. pneumophila's type IV secretion systems, the Dot/Icm secretion system, is of critical importance for its ability to replicate and to cause disease. The Dot/Icm substrates modulate multiple host cell processes and in particular, redirect trafficking of the L. pneumophila phagosome and mediate its conversion into an ER-derived organelle competent for intracellular bacterial replication. L. pneumophila also manipulates host cell death and survival pathways in a way that allows continued intracellular replication.

[Diseases]
  Legionellosis (H00311)

[Related pathways]
  Apoptosis; Complement and coagulation cascades; Toll-like receptor signaling pathway
